Organism: Oryza brachyantha
Source: MapMan bin assignment (PLAZA 5.0)

Genes assigned to this bin (1):
- LOC102709764 (malate dehydrogenase [NADP] 1, chloroplastic)

MapMan bin: Photosynthesis > calvin cycle > NADPH-dependent malate dehydrogenase
Identifier: 1.2.12
Parent bin: Photosynthesis > calvin cycle
